Biotin biosynthesis in Arenimonas malthae CC-JY-1

Class: Cofactor biosynthesis. Proteins placed by automatic annotation (unreviewed entries).

Sub-pathway: 7,8-diaminononanoate from 8-amino-7-oxononanoate (SAM route)
Step 1 of 1: adenosylmethionine--8-amino-7-oxononanoate transaminase (EC 2.6.1.62). Genes: bioA (N790_13460, A0A091BK71)
  (8S)-8-amino-7-oxononanoate + S-adenosyl-L-methionine = S-adenosyl-4-methylsulfanyl-2-oxobutanoate + (7R,8S)-7,8-diammoniononanoate [RHEA:16861]

Sub-pathway: biotin from 7,8-diaminononanoate
Step 1 of 2: dethiobiotin synthase (EC 6.3.3.3). Genes: bioD (N790_05610, A0A091BDE8)
  (7R,8S)-7,8-diammoniononanoate + CO2 + ATP = (4R,5S)-dethiobiotin + ADP + phosphate + 3 H(+) [RHEA:15805]
Step 2 of 2: biotin synthase (EC 2.8.1.6). Genes: bioB (N790_14745, A0A091BIG3)
  (4R,5S)-dethiobiotin + (sulfur carrier)-SH + 2 reduced [2Fe-2S]-[ferredoxin] + 2 S-adenosyl-L-methionine = (sulfur carrier)-H + biotin + 2 5'-deoxyadenosine + 2 L-methionine + 2 oxidized [2Fe-2S]-[ferredoxin] [RHEA:22060]

Not placed at a step:
Member: 8-amino-7-oxononanoate synthase (EC 2.3.1.47). Genes: bioF (N790_14740, A0A091C4I7)
  6-carboxyhexanoyl-[ACP] + L-alanine + H(+) = (8S)-8-amino-7-oxononanoate + holo-[ACP] + CO2 [RHEA:42288]
Member: pimeloyl-[acyl-carrier protein] methyl ester esterase (EC 3.1.1.85). Genes: bioH (N790_14735, A0A091BL60)
  6-carboxyhexanoyl-[ACP] methyl ester + H2O = 6-carboxyhexanoyl-[ACP] + methanol + H(+) [RHEA:42700]
